Chorismate biosynthesis in Sphingomonas edaphi

Class: Metabolic intermediate biosynthesis. Proteins placed by automatic annotation (unreviewed entries).

Sub-pathway: chorismate from D-erythrose 4-phosphate and phosphoenolpyruvate
Step 3 of 7: 3-dehydroquinate dehydratase (EC 4.2.1.10). Genes: aroQ (D3M59_02965, A0A418Q234)
  3-dehydroquinate = 3-dehydroshikimate + H2O [RHEA:21096]
Step 5 of 7: shikimate kinase (EC 2.7.1.71). Genes: aroK (D3M59_02595, A0A418Q447)
  shikimate + ATP = 3-phosphoshikimate + ADP + H(+) [RHEA:13121]
Step 6 of 7: 3-phosphoshikimate 1-carboxyvinyltransferase (EC 2.5.1.19). Genes: aroA (D3M59_11555, A0A418PXV9)
  3-phosphoshikimate + phosphoenolpyruvate = 5-O-(1-carboxyvinyl)-3-phosphoshikimate + phosphate [RHEA:21256]
Step 7 of 7: chorismate synthase (EC 4.2.3.5). Genes: aroC (D3M59_11550, A0A418PXU7)
  5-O-(1-carboxyvinyl)-3-phosphoshikimate = chorismate + phosphate [RHEA:21020]
